# Xanthomonas phaseoli pv. phaseoli BB007a

Carbohydrate-active enzymes of this genome, by CAZy family (locus or protein name [GenBank protein]).
Taxonomy ID: 317013
Lineage: cellular organisms; Bacteria; Pseudomonadati; Pseudomonadota; Gammaproteobacteria; Lysobacterales; Lysobacteraceae; Xanthomonas; Xanthomonas phaseoli
Glycoside Hydrolases (GH) in 99 proteins; GlycosylTransferases (GT) in 46 proteins; Polysaccharide Lyases (PL) in 4 proteins; Carbohydrate Esterases (CE) in 6 proteins; Carbohydrate-Binding Modules (CBM) in 17 proteins

GH2 (4): OM954_06785 [UZB26091.1]; OM954_16975 [UZB23985.1]; OM954_21425 [UZB24748.1]; OM954_15870 [UZB23805.1]
GH3 (6): OM954_19545 [UZB24436.1]; OM954_21330 [UZB24734.1]; OM954_15875 [UZB23806.1]; OM954_06940 (NagZ) [UZB26118.1]; OM954_07605 [UZB26959.1]; OM954_09235 [UZB26519.1]
GH5 (5): OM954_09250 [UZB26522.1]; OM954_00170 [UZB24973.1]; OM954_00160 [UZB24971.1]; OM954_01705 [UZB25235.1]; OM954_00155 [UZB24970.1]
GH5+CBM63 (1): OM954_03105 [UZB25473.1]
GH6 (1): OM954_03110 [UZB26910.1]
GH8 (1): OM954_03980 (BcsZ) [UZB25625.1]
GH9 (1): OM954_13290 [UZB23360.1]
GH10 (3): OM954_21420 [UZB24747.1]; OM954_21450 [UZB24750.1]; OM954_21435 [UZB27150.1]
GH12 (1): OM954_17935 [UZB24150.1]
GH13 (7): OM954_00705 (TreS) [UZB25056.1]; OM954_09330 [UZB26536.1]; OM954_00700 [UZB25055.1]; OM954_04275 [UZB25677.1]; OM954_02135 (TreY) [UZB25310.1]; OM954_17860 [UZB24137.1]; OM954_09365 [UZB26981.1]
GH15 (3): OM954_16535 [UZB23914.1]; OM954_06000 [UZB25966.1]; OM954_20515 [UZB24604.1]
GH18 (2): OM954_15860 [UZB23803.1]; OM954_15655 [UZB23768.1]
GH19 (2): OM954_13630 [UZB23415.1]; OM954_02370 [UZB25352.1]
GH20 (1): OM954_15865 [UZB23804.1]
GH23 (2): OM954_12945 [UZB23297.1]; OM954_03750 [UZB25584.1]
GH23+CBM50 (2): OM954_05580 [UZB25899.1]; OM954_14055 [UZB23486.1]
GH28 (2): OM954_12635 [UZB23244.1]; OM954_03490 [UZB25536.1]
GH29 (2): OM954_06775 [UZB26948.1]; OM954_15855 [UZB23802.1]
GH30 (2): OM954_04875 [UZB25782.1]; OM954_05995 [UZB26935.1]
GH31 (1): OM954_09135 [UZB26503.1]
GH35 (3): OM954_15900 [UZB23809.1]; OM954_09660 [UZB26987.1]; OM954_09130 [UZB26502.1]
GH37 (1): OM954_03145 (TreA) [UZB25479.1]
GH39 (1): OM954_20390 [UZB24580.1]
GH43 (2): OM954_21470 [UZB24754.1]; OM954_09700 [UZB26596.1]
GH43+CBM91 (4): OM954_06595 [UZB26062.1]; OM954_00755 [UZB25066.1]; OM954_21325 [UZB24733.1]; OM954_21080 [UZB24692.1]
GH51 (1): OM954_06645 [UZB26071.1]
GH53 (2): OM954_02935 [UZB25452.1]; OM954_06790 [UZB26092.1]
GH67 (1): OM954_21310 [UZB27145.1]
GH73 (1): OM954_10640 (FlgJ) [UZB26759.1]
GH74 (1): OM954_09120 [UZB26500.1]
GH77 (1): OM954_02130 [UZB25309.1]
GH84 (1): OM954_19845 [UZB24484.1]
GH92 (3): OM954_06010 [UZB25968.1]; OM954_22525 [UZB24926.1]; OM954_17755 [UZB24118.1]
GH94 (1): OM954_21155 [UZB24705.1]
GH95 (2): OM954_09140 [UZB26504.1]; OM954_12475 [UZB23215.1]
GH97 (2): OM954_16980 [UZB23986.1]; OM954_09350 [UZB26540.1]
GH98+CBM35 (1): OM954_04385 (fragment) [UZB25697.1]
GH103 (3): OM954_15360 [UZB23720.1]; OM954_03495 (MltB) [UZB25537.1]; OM954_21725 [UZB24791.1]
GH108 (1): OM954_08325 [UZB26360.1]
GH113 (1): OM954_03940 [UZB25619.1]
GH115 (1): OM954_21150 [UZB24704.1]
GH125 (1): OM954_15880 [UZB27061.1]
GH144 (1): OM954_12320 [UZB23187.1]
GH146 (1): OM954_09715 [UZB26599.1]
GH158 (1): OM954_04255 [UZB25673.1]
GH186 (1): OM954_21660 [UZB24785.1]
GHnc (6): OM954_22775 [UZB27236.1]; OM954_13405 [UZB27030.1]; OM954_02075 [UZB25300.1]; OM954_18435 [UZB24237.1]; OM954_05775 (MltG) [UZB25931.1]; OM954_03500 [UZB25538.1]
GT1 (2): OM954_19800 [UZB24478.1]; OM954_09515 [UZB26569.1]
GT2 (12): OM954_09505 [UZB26567.1]; OM954_15700 [UZB23777.1]; OM954_03970 (BcsA) [UZB25623.1]; OM954_03930 [UZB25618.1]; OM954_19195 [UZB24374.1]; OM954_03920 [UZB25617.1]; OM954_03220 (MdoH) [UZB25491.1]; OM954_08740 [UZB26433.1]; OM954_20545 [UZB24609.1]; OM954_18850 [UZB27111.1]; OM954_19740 [UZB24467.1]; OM954_11405 [UZB23040.1]
GT2+GT2 (1): OM954_10495 [UZB26995.1]
GT2+GTnc (1): OM954_16020 [UZB23828.1]
GT4 (6): OM954_05440 [UZB25881.1]; OM954_17745 [UZB24116.1]; OM954_08775 [UZB26440.1]; OM954_08770 [UZB26439.1]; OM954_18000 [UZB24159.1]; OM954_09450 [UZB26556.1]
GT4+GT4 (2): OM954_18265 [UZB27104.1]; OM954_18290 [UZB24211.1]
GT5 (1): OM954_02115 (GlgA) [UZB25306.1]
GT9 (1): OM954_05630 [UZB25906.1]
GT19 (1): OM954_07340 (LpxB) [UZB26194.1]
GT20 (1): OM954_16540 (OtsA) [UZB23915.1]
GT25 (1): OM954_01000 [UZB25114.1]
GT26 (1): OM954_09475 [UZB26561.1]
GT28 (1): OM954_04190 (MurG) [UZB25660.1]
GT30 (1): OM954_17730 (WaaA) [UZB24113.1]
GT32 (1): OM954_13265 [UZB23355.1]
GT41 (1): OM954_04920 [UZB25791.1]
GT51 (4): OM954_15705 (MtgA) [UZB23778.1]; OM954_16015 (MrcB) [UZB23827.1]; OM954_05875 (PbpC) [UZB25946.1]; OM954_17335 [UZB24045.1]
GT70 (1): OM954_09465 [UZB26559.1]
GT94 (1): OM954_09455 [UZB26557.1]
GT119 (2): OM954_03445 (RodA) [UZB25532.1]; OM954_04185 (FtsW) [UZB25659.1]
GT121 (2): OM954_19200 [UZB24375.1]; OM954_17740 [UZB24115.1]
GTnc (1): OM954_03895 [UZB25612.1]
PL1 (2): OM954_18065 [UZB24170.1]; OM954_12620 [UZB23242.1]
PL4 (1): OM954_17930 [UZB24149.1]
PL9 (1): OM954_22905 [UZB27198.1]
CE4 (1): OM954_01435 (PuuE) [UZB25194.1]
CE9 (1): OM954_03735 (NagA) [UZB25581.1]
CE11 (1): OM954_04220 (LpxC) [UZB25666.1]
CE12 (1): OM954_00780 [UZB25071.1]
CE20 (2): OM954_09125 [UZB26501.1]; OM954_21315 [UZB24731.1]
CBM32 (1): OM954_12300 [UZB23183.1]
CBM48+GH13 (5): OM954_02145 (GlgX) [UZB25312.1]; OM954_16705 (GlgX) [UZB23941.1]; OM954_02125 (TreZ) [UZB25308.1]; OM954_02120 [UZB25307.1]; OM954_00710 (GlgB) [UZB25057.1]
CBM50 (3): OM954_19225 [UZB24380.1]; OM954_19405 [UZB24411.1]; OM954_08915 [UZB26466.1]